Urea degradation in Azospirillum lipoferum

Class: Nitrogen metabolism. Proteins placed by automatic annotation (unreviewed entries).

Sub-pathway: CO(2) and NH(3) from urea (urease route)
Step 1 of 1: urease (EC 3.5.1.5). Genes: ureC (FZ942_03995, A0A5A9GV05), ureB (FZ942_03990, A0A5A9GX38), ureA (FZ942_03985, A0A5A9GXF5)
  urea + 2 H2O + H(+) = hydrogencarbonate + 2 NH4(+) [RHEA:20557]
